Aromatic amino acid biosynthesis in Chakrabartyella piscis BP5G

Genome GCF_030067835.1 (Clostridia); 17 of 23 orthologous groups present.

- AroGA, 3-deoxy-D-arabino-heptulosonate 7-phosphate (DAHP) synthase (COG2876; EC 2.5.1.54): MJY40_RS08520 (WP_317853819.1, 337 aa)
  D-erythrose 4-phosphate + phosphoenolpyruvate + H2O = 7-phospho-2-dehydro-3-deoxy-D-arabino-heptonate + phosphate
- AroB, 3-dehydroquinate synthetase (COG0337; EC 4.2.3.4): MJY40_RS08510 (WP_317853817.1, 354 aa)
  7-phospho-2-dehydro-3-deoxy-D-arabino-heptonate = 3-dehydroquinate + phosphate
- AroQ, 3-dehydroquinate dehydratase (COG0757; EC 4.2.1.10): MJY40_RS08490 (WP_317853813.1, 146 aa)
  3-dehydroquinate = 3-dehydroshikimate + H2O
- AroE, Shikimate 5-dehydrogenase (COG0169; EC 1.1.1.25): MJY40_RS06110 (WP_317856106.1, 434 aa), MJY40_RS14620 (WP_317854915.1, 408 aa)
  shikimate + NADP(+) = 3-dehydroshikimate + NADPH + H(+)
- AroK, Shikimate kinase (COG0703; EC 2.7.1.71): MJY40_RS14620 (WP_317854915.1, 408 aa)
  shikimate + ATP = 3-phosphoshikimate + ADP + H(+)
- AroA, 5-enolpyruvylshikimate-3-phosphate synthase (COG0128; EC 2.5.1.19): MJY40_RS08505 (WP_317853816.1, 422 aa)
  3-phosphoshikimate + phosphoenolpyruvate = 5-O-(1-carboxyvinyl)-3-phosphoshikimate + phosphate
- AroC, Chorismate synthase (COG0082; EC 4.2.3.5): MJY40_RS08500 (WP_317853815.1, 363 aa)
  5-O-(1-carboxyvinyl)-3-phosphoshikimate = chorismate + phosphate
- PheA, Chorismate mutase (COG1605; EC 5.4.99.5): MJY40_RS08495 (WP_317853814.1, 379 aa)
  chorismate = prephenate
- PheA2, Prephenate dehydratase (COG0077; EC 4.2.1.51): MJY40_RS08495 (WP_317853814.1, 379 aa)
  prephenate + H(+) = 3-phenylpyruvate + CO2 + H2O
- TyrA, Prephenate dehydrogenase (COG0287; EC 1.3.1.12): MJY40_RS08515 (WP_317853818.1, 282 aa)
  prephenate + NAD(+) = 3-(4-hydroxyphenyl)pyruvate + CO2 + NADH
- TrpE, Anthranilate/para-aminobenzoate synthases component I (COG0147): MJY40_RS04930 (WP_317855935.1, 495 aa)
- PabA, Anthranilate/para-aminobenzoate synthase component II (glutamine amidotransferase) (COG0512): MJY40_RS04935 (WP_317855936.1, 192 aa)
- TrpD, Anthranilate phosphoribosyltransferase glycosyltransferase domain (COG0547; EC 2.4.2.18): MJY40_RS04940 (WP_317855937.1, 337 aa)
  N-(5-phospho-beta-D-ribosyl)anthranilate + diphosphate = 5-phospho-alpha-D-ribose 1-diphosphate + anthranilate
- TrpF, Phosphoribosylanthranilate isomerase (COG0135; EC 5.3.1.24): MJY40_RS04950 (WP_317855939.1, 202 aa)
  N-(5-phospho-beta-D-ribosyl)anthranilate = 1-(2-carboxyphenylamino)-1-deoxy-D-ribulose 5-phosphate
- TrpC, Indole-3-glycerol phosphate synthase (COG0134; EC 4.1.1.48): MJY40_RS04945 (WP_317855938.1, 274 aa)
  1-(2-carboxyphenylamino)-1-deoxy-D-ribulose 5-phosphate + H(+) = (1S,2R)-1-C-(indol-3-yl)glycerol 3-phosphate + CO2 + H2O
- TrpA, Tryptophan synthase alpha chain (COG0159; EC 4.2.1.20): MJY40_RS04960 (WP_317855941.1, 256 aa)
  (1S,2R)-1-C-(indol-3-yl)glycerol 3-phosphate + L-serine = D-glyceraldehyde 3-phosphate + L-tryptophan + H2O
- TrpB, Tryptophan synthase beta chain (COG0133; EC 4.2.1.20): MJY40_RS04955 (WP_317855940.1, 394 aa)
  (1S,2R)-1-C-(indol-3-yl)glycerol 3-phosphate + L-serine = D-glyceraldehyde 3-phosphate + L-tryptophan + H2O
Not found in this genome: AroG1 (COG0722), AroG2 (COG3200), AroD (COG0710), AroK2 (COG1685), AroH (COG4401), TrpB2 (COG1350)
